A KEGG organism pathway
Organism: Dehalogenimonas etheniformans (Prokaryotes > Bacteria > Chloroflexota > Dehalogenimonas)
Projected from a reference pathway through KEGG orthologs, so not all of it need apply to this organism.
Only part of this genome's gene assignments is listed here.

[Reactions]
L-Leucine <=> 4-Methyl-2-oxopentanoate. L-Leucine + 2-Oxoglutarate <=> 4-Methyl-2-oxopentanoate + L-Glutamate (R01090, EC 2.6.1.42). Catalysed by branched-chain amino acid aminotransferase: HX448_01750.
2-Methylacetoacetyl-CoA => Propanoyl-CoA + Acetyl-CoA. Propanoyl-CoA + Acetyl-CoA <=> CoA + 2-Methylacetoacetyl-CoA (R00927, EC 2.3.1.16). Catalysed by acetyl-CoA acyltransferase: HX448_01420.
Acetyl-CoA <=> Acetoacetyl-CoA. 2 Acetyl-CoA <=> CoA + Acetoacetyl-CoA (R00238, EC 2.3.1.16, 2.3.1.9). Catalysed by acetyl-CoA C-acetyltransferase: HX448_01420.
L-Valine <=> 3-Methyl-2-oxobutanoic acid. L-Valine + 2-Oxoglutarate <=> 3-Methyl-2-oxobutanoic acid + L-Glutamate (R01214, EC 2.6.1.42). Catalysed by branched-chain amino acid aminotransferase: HX448_01750.
L-Isoleucine <=> (S)-3-Methyl-2-oxopentanoic acid. L-Isoleucine + 2-Oxoglutarate <=> (S)-3-Methyl-2-oxopentanoic acid + L-Glutamate (R02199, EC 2.6.1.42). Catalysed by branched-chain amino acid aminotransferase: HX448_01750.

This pathway is Valine, leucine and isoleucine degradation - Dehalogenimonas etheniformans.
KEGG pathway deth00280
Class: Metabolism > Amino acid metabolism
